Peptidoglycan biosynthesis in Companilactobacillus nuruki

Class: Cell wall biogenesis. Proteins placed by automatic annotation (unreviewed entries).

Member: D-alanine--D-alanine ligase (EC 6.3.2.4). Genes: ddl (CBP76_04515, A0A2N7AVA1)
  2 D-alanine + ATP = D-alanyl-D-alanine + ADP + phosphate + H(+) [RHEA:11224]
Member: UDP-N-acetylmuramate dehydrogenase (EC 1.3.1.98). Genes: murB (CBP76_06990, A0A2N7ATW3)
  UDP-N-acetyl-alpha-D-muramate + NADP(+) = UDP-N-acetyl-3-O-(1-carboxyvinyl)-alpha-D-glucosamine + NADPH + H(+) [RHEA:12248]
Member: glutamate racemase (EC 5.1.1.3). Genes: murI (CBP76_09595, A0A2N7ASG7)
  L-glutamate = D-glutamate [RHEA:12813]
Member: UDP-N-acetylmuramoyl-L-alanine--D-glutamate ligase (EC 6.3.2.9). Genes: murD (CBP76_12445, A0A2N7AQU8)
  UDP-N-acetyl-alpha-D-muramoyl-L-alanine + D-glutamate + ATP = UDP-N-acetyl-alpha-D-muramoyl-L-alanyl-D-glutamate + ADP + phosphate + H(+) [RHEA:16429]
Member: UDP-N-acetylglucosamine 1-carboxyvinyltransferase (EC 2.5.1.7). Genes: murA (CBP76_12600, A0A2N7AQY0), murA (CBP76_10970, A0A2N7ARZ3)
  phosphoenolpyruvate + UDP-N-acetyl-alpha-D-glucosamine = UDP-N-acetyl-3-O-(1-carboxyvinyl)-alpha-D-glucosamine + phosphate [RHEA:18681]
Member: phospho-N-acetylmuramoyl-pentapeptide-transferase (EC 2.7.8.13). Genes: mraY (CBP76_12450, A0A2N7AQV8)
  UDP-N-acetyl-alpha-D-muramoyl-L-alanyl-gamma-D-glutamyl-L-lysyl-D-alanyl-D-alanine + di-trans,octa-cis-undecaprenyl phosphate = Mur2Ac(oyl-L-Ala-gamma-D-Glu-L-Lys-D-Ala-D-Ala)-di-trans,octa-cis-undecaprenyl diphosphate + UMP [RHEA:21920]
Member: undecaprenyldiphospho-muramoylpentapeptide beta-N-acetylglucosaminyltransferase (EC 2.4.1.227). Genes: murG (CBP76_12440, A0A2N7AR42)
  Mur2Ac(oyl-L-Ala-gamma-D-Glu-L-Lys-D-Ala-D-Ala)-di-trans,octa-cis-undecaprenyl diphosphate + UDP-N-acetyl-alpha-D-glucosamine = beta-D-GlcNAc-(1->4)-Mur2Ac(oyl-L-Ala-gamma-D-Glu-L-Lys-D-Ala-D-Ala)-di-trans,octa-cis-undecaprenyl diphosphate + UDP + H(+) [RHEA:23192]
Member: UDP-N-acetylmuramate--L-alanine ligase (EC 6.3.2.8). Genes: murC (CBP76_08515, A0A2N7AT77)
  UDP-N-acetyl-alpha-D-muramate + L-alanine + ATP = UDP-N-acetyl-alpha-D-muramoyl-L-alanine + ADP + phosphate + H(+) [RHEA:23372]
Member: UDP-N-acetylmuramoyl-tripeptide--D-alanyl-D-alanine ligase (EC 6.3.2.10). Genes: murF (CBP76_10950, A0A2N7ARX8)
  D-alanyl-D-alanine + UDP-N-acetyl-alpha-D-muramoyl-L-alanyl-gamma-D-glutamyl-meso-2,6-diaminopimelate + ATP = UDP-N-acetyl-alpha-D-muramoyl-L-alanyl-gamma-D-glutamyl-meso-2,6-diaminopimeloyl-D-alanyl-D-alanine + ADP + phosphate + H(+) [RHEA:28374]
  UDP-N-acetyl-alpha-D-muramoyl-L-alanyl-gamma-D-glutamyl-L-lysine + D-alanyl-D-alanine + ATP = UDP-N-acetyl-alpha-D-muramoyl-L-alanyl-gamma-D-glutamyl-L-lysyl-D-alanyl-D-alanine + ADP + phosphate + H(+) [RHEA:16085]
Member: lipid II isoglutaminyl synthase (glutamine-hydrolyzing) (EC 6.3.5.13); glutaminase (EC 3.5.1.2). Genes: gatD (CBP76_00905, A0A2N7AXW9)
  beta-D-GlcNAc-(1->4)-Mur2Ac(oyl-L-Ala-gamma-D-Glu-L-Lys-D-Ala-D-Ala)-di-trans,octa-cis-undecaprenyl diphosphate + L-glutamine + ATP + H2O = beta-D-GlcNAc-(1->4)-Mur2Ac(oyl-L-Ala-D-isoglutaminyl-L-Lys-D-Ala-D-Ala)-di-trans,octa-cis-undecaprenyl diphosphate + L-glutamate + ADP + phosphate + H(+) [RHEA:57928]
  L-glutamine + H2O = L-glutamate + NH4(+) [RHEA:15889]
Member: lipid II isoglutaminyl synthase (glutamine-hydrolyzing) (EC 6.3.5.13). Genes: murT (CBP76_12675, A0A2N7AR03)
  beta-D-GlcNAc-(1->4)-Mur2Ac(oyl-L-Ala-gamma-D-Glu-L-Lys-D-Ala-D-Ala)-di-trans,octa-cis-undecaprenyl diphosphate + L-glutamine + ATP + H2O = beta-D-GlcNAc-(1->4)-Mur2Ac(oyl-L-Ala-D-isoglutaminyl-L-Lys-D-Ala-D-Ala)-di-trans,octa-cis-undecaprenyl diphosphate + L-glutamate + ADP + phosphate + H(+) [RHEA:57928]
  beta-D-GlcNAc-(1->4)-Mur2Ac(oyl-L-Ala-gamma-D-Glu-L-Lys-D-Ala-D-Ala)-di-trans,octa-cis-undecaprenyl diphosphate + ATP = beta-D-GlcNAc-(1->4)-Mur2Ac(oyl-L-Ala-gamma-D-O-P-Glu-L-Lys-D-Ala-D-Ala)-di-trans,octa-cis-undecaprenyl diphosphate + ADP [RHEA:59488]
  beta-D-GlcNAc-(1->4)-Mur2Ac(oyl-L-Ala-gamma-D-O-P-Glu-L-Lys-D-Ala-D-Ala)-di-trans,octa-cis-undecaprenyl diphosphate + NH4(+) = beta-D-GlcNAc-(1->4)-Mur2Ac(oyl-L-Ala-D-isoglutaminyl-L-Lys-D-Ala-D-Ala)-di-trans,octa-cis-undecaprenyl diphosphate + phosphate + H(+) [RHEA:57932]
Other members. Genes: murE (CBP76_00820, A0A2N7AXV2)
